EMBL GEMs Gramella flava JLT2011: Amino acids and related molecules
Organism: Gramella flava JLT2011
11 reactions and 7 genes.
The model file names no subsystems; reactions are grouped by the subsystem or pathway that their identifiers have in BiGG, VMH, KEGG or MetaCyc, so a group may be only a fragment of its pathway.

1. Dihydroxy acid dehydratase  2 3 dihydroxy 3 methylpentanoate (DHAD3)
   (R)-2,3-Dihydroxy-3-methylpentanoate => H2O + R 2 Oxo 3 methylpentanoate  (cytosol)

2. Isoleucine dehydrogenase (ILEDHr), EC 1.4.1.20, 1.4.1.9
   H2O + L-Isoleucine + NAD+ <=> H+ + NADH + Ammonium + R 2 Oxo 3 methylpentanoate  (cytosol)
   Genes: WP_083643133.1

3. Imidazole glycerol 3 phosphate synthase (IG3PS_1), EC 2.4.2.-, 4.1.3.-, 4.3.2.
   L-Glutamine + 5-[(5-phospho-1-deoxyribulos-1-ylamino)methylideneamino]-1-(5-phosphoribosyl)imidazole-4-carboxamide => 5-Amino-1-(5-Phospho-D-ribosyl)imidazole-4-carboxamide + D-erythro-1-(Imidazol-4-yl)glycerol 3-phosphate + L-Glutamate + 2 H+  (cytosol)
   Genes: WP_083645759.1

4. Histidinol phosphate transaminase (HSTPTr), EC 2.6.1.9
   L-Glutamate + 3-(Imidazol-4-yl)-2-oxopropyl phosphate => 2-Oxoglutarate + H+ + L-Histidinol phosphate  (cytosol)
   Genes: WP_083644487.1

5. Imidazolonepropionase (IZPN_1), EC 3.5.2, 3.5.2.7
   H2O + 4-Imidazolone-5-propanoate => N-Formimidoyl-L-glutamate  (cytosol)
   Genes: WP_083645019.1

6. Methylmalonate semialdehyde dehydrogenase  acylating (MMSDHir)
   CoA + NAD+ + S Methylmalonate semialdehyde => CO2 + NADH + Propanoyl-CoA  (cytosol)

7. Phosphoribosyl AMP cyclohydrolase (PRAMPC_1), EC 3.5.4.19
   H+ + H2O + 1-(5-Phosphoribosyl)-AMP => 1-(5-Phosphoribosyl)-5-[(5-phosphoribosylamino)methylideneamino]imidazole-4-carboxamide  (cytosol)
   Genes: WP_083645758.1

8. O succinylhomoserine lyase  methanethiol (SHSL3), EC 4.2.99.9
   O-Succinyl-L-homoserine + Methanethiol => H+ + L-Methionine + Succinate  (cytosol)

9. L methionine S oxide reductase  H2O2 (METSR_S2)
   Hydrogen peroxide + L-Methionine => H2O + L Methionine S oxide  (cytosol)
   Genes: WP_083645461.1

10. L methionine S oxide reductase  trdrd (METSR_S1), EC 1.8.4.13, 1.8.4.14
   Reduced thioredoxin + L Methionine S oxide => H2O + L-Methionine + Oxidized thioredoxin  (cytosol)
   Genes: WP_083645461.1

11. Tryptophanase  L cysteine (TRPAS1), EC 4.4.1.1, 4.4.1.28, 4.4.1.8
   L-Cysteine + H2O => H+ + Hydrogen sulfide + Ammonium + Pyruvate  (cytosol)
   Genes: WP_083644069.1

Genes: WP_083644487.1, WP_083645759.1, WP_083643133.1, WP_083645019.1, WP_083645461.1, WP_083645758.1, WP_083644069.1